# sphingosine 1-phosphate signaling pathway

Organism: Mus musculus
Source: Rat Genome Database Pathway Ontology annotations
Evidence codes: ISO sequence orthology

Sphingosine 1-phosphate (S1P), a sphingolipid metabolite, can signal intracellularly as a second messenger or extracellularly as a ligand for five G-protein-coupled receptors. The S1P pathway plays important roles in processes such as cell migration, proliferation and survival. The five receptors engage similar G-proteins but their expression varies.

Genes annotated directly: ISO from PID (49):
- Abcc1 (ATP-binding cassette, sub-family C member 1)
- Akt1 (Akt serine/threonine kinase 1)
- Akt3 (Akt serine/threonine kinase 3)
- Cdc42 (cell division cycle 42)
- Cdh5 (cadherin 5)
- Cxcr4 (C-X-C motif chemokine receptor 4)
- Elk1 (ETS transcription factor ELK1)
- Flt1 (FMS-like tyrosine kinase 1)
- Fos (Fos proto-oncogene, AP-1 transcription factor subunit)
- Gna11 (guanine nucleotide binding protein, alpha 11)
- Gna12 (guanine nucleotide binding protein, alpha 12)
- Gna13 (guanine nucleotide binding protein, alpha 13)
- Gna14 (guanine nucleotide binding protein, alpha 14)
- Gna15 (guanine nucleotide binding protein, alpha 15)
- Gnai1 (G protein subunit alpha i1)
- Gnai2 (G protein subunit alpha i2)
- Gnai3 (G protein subunit alpha i3)
- Gnao1 (guanine nucleotide binding protein, alpha O)
- Gnaq (guanine nucleotide binding protein, alpha q polypeptide)
- Gnaz (guanine nucleotide binding protein, alpha z subunit)
- Irs1 (insulin receptor substrate 1)
- Itgav (integrin alpha V)
- Itgb3 (integrin beta 3)
- Jak2 (Janus kinase 2)
- Jun (Jun proto-oncogene, AP-1 transcription factor subunit)
- Kdr (kinase insert domain protein receptor)
- Mapk1 (mitogen-activated protein kinase 1)
- Mapk14 (mitogen-activated protein kinase 14)
- Mapk3 (mitogen-activated protein kinase 3)
- Mapk8 (mitogen-activated protein kinase 8)
- Pak1 (p21 (RAC1) activated kinase 1)
- Pdgfb (platelet derived growth factor subunit B)
- Pdgfrb (platelet derived growth factor receptor, beta polypeptide)
- Plcb2 (phospholipase C, beta 2)
- Plcg1 (phospholipase C, gamma 1)
- Ptgs2 (prostaglandin-endoperoxide synthase 2)
- Rac1 (Rac family small GTPase 1)
- Rhoa (ras homolog family member A)
- S1pr1 (sphingosine-1-phosphate receptor 1)
- S1pr2 (sphingosine-1-phosphate receptor 2)
- S1pr3 (sphingosine-1-phosphate receptor 3)
- S1pr4 (sphingosine-1-phosphate receptor 4)
- S1pr5 (sphingosine-1-phosphate receptor 5)
- Sgpl1 (sphingosine phosphate lyase 1)
- Sgpp1 (sphingosine-1-phosphate phosphatase 1)
- Sphk1 (sphingosine kinase 1)
- Sphk2 (sphingosine kinase 2)
- Src (src proto-oncogene, non-receptor tyrosine kinase)
- Vegfa (vascular endothelial growth factor A)

Identifier: PW:0000960
Parent terms: is a signaling pathway involving second messengers; is a lipid signaling pathway
